Organism: Arthrobacter rhombi. Proteins placed by automatic annotation (unreviewed entries).

Sub-pathway: (S)-malate from isocitrate
Step 2 of 2: malate synthase (EC 2.3.3.9). Genes: FM101_00555 (A0A1R4ESL2), FM101_10135 (A0A1R4GFU3)
  glyoxylate + acetyl-CoA + H2O = (S)-malate + CoA + H(+) [RHEA:18181]

Pathway: glyoxylate cycle (carbohydrate metabolism) in Arthrobacter rhombi.
